Glycolysis / Gluconeogenesis in Alishewanella agri BL06
Subsystem of EMBL GEMs Alishewanella agri BL06, a genome-scale metabolic model of Alishewanella agri BL06. It holds 22 reactions and 27 genes.
The model file names no subsystems; reactions are grouped by the subsystem or pathway that their identifiers have in BiGG, VMH, KEGG or MetaCyc, so a group may be only a fragment of its pathway.

1. Alcohol dehydrogenase (ethanol, NADP), EC 1.1.1.1, 1.1.1.184, 1.1.1.2
   Ethanol + NADP+ ⇌ Acetaldehyde + H+ + NADPH  (cytosol)
   Genes: WP_008985649.1

2. Enolase, EC 4.2.1.11
   D-Glycerate 2-phosphate ⇌ H2O + Phosphoenolpyruvate  (cytosol)
   Genes: WP_008984368.1

3. Pyruvate kinase, EC 2.7.1.40
   ADP + H+ + Phosphoenolpyruvate → ATP + Pyruvate  (cytosol)
   Genes: WP_008983498.1 or WP_008983679.1

4. Pyruvate dehydrogenase, EC 2.3.1.12
   CoA + NAD+ + Pyruvate → Acetyl-CoA + CO2 + NADH  (cytosol)
   Genes: WP_008985399.1 and WP_008985400.1 and WP_008985401.1

5. Phosphoenolpyruvate synthase, EC 2.7.9.2
   ATP + H2O + Pyruvate → AMP + 2 H+ + Phosphoenolpyruvate + Phosphate  (cytosol)
   Genes: WP_008983572.1

6. Hexokinase (D-glucose:ATP), EC 2.7.1.2
   ATP + D-Glucose → ADP + D-Glucose 6-phosphate + H+  (cytosol)
   Genes: WP_008983503.1

7. Glucose-6-phosphate isomerase, EC 5.3.1.9
   D-Glucose 6-phosphate ⇌ D-Fructose 6-phosphate  (cytosol)
   Genes: WP_008984394.1

8. Fructose 6-phosphate aldolase, EC 4.1.2
   D-Fructose 6-phosphate ⇌ Dihydroxyacetone + Glyceraldehyde 3-phosphate  (cytosol)

9. Fructose-bisphosphate aldolase, EC 4.1.2.13
   D-Fructose 1,6-bisphosphate ⇌ Dihydroxyacetone phosphate + Glyceraldehyde 3-phosphate  (cytosol)
   Genes: WP_008983106.1 or WP_040291683.1

10. Triose-phosphate isomerase, EC 5.3.1.1
   Dihydroxyacetone phosphate ⇌ Glyceraldehyde 3-phosphate  (cytosol)
   Genes: WP_008985779.1

11. Glyceraldehyde-3-phosphate dehydrogenase, EC 1.2.1.59
   Glyceraldehyde 3-phosphate + NAD+ + Phosphate ⇌ 3-Phospho-D-glyceroyl phosphate + H+ + NADH  (cytosol)
   Genes: WP_008610273.1 or WP_008983295.1 or WP_008983964.1

12. Glyceraldehyde-3-phosphate dehydrogenase (NAD(P)+) (phosphorylating), EC 1.2.1.59
   3-Phospho-D-glyceroyl phosphate + H+ + NADPH → Glyceraldehyde 3-phosphate + NADP+ + Phosphate  (cytosol)
   Genes: WP_008983964.1

13. Phosphoglycerate kinase, EC 2.7.2.3
   3-Phospho-D-glycerate + ATP ⇌ 3-Phospho-D-glyceroyl phosphate + ADP  (cytosol)
   Genes: WP_008983105.1

14. Phosphofructokinase, EC 2.7.1.11
   ATP + D-Fructose 6-phosphate → ADP + D-Fructose 1,6-bisphosphate + H+  (cytosol)
   Genes: WP_008983496.1

15. Fructose-bisphosphatase, EC 3.1.3.11
   D-Fructose 1,6-bisphosphate + H2O → D-Fructose 6-phosphate + Phosphate  (cytosol)
   Genes: WP_008984442.1

16. Phosphoglycerate mutase, EC 5.4.2.12
   D-Glycerate 2-phosphate ⇌ 3-Phospho-D-glycerate  (cytosol)
   Genes: WP_008984001.1 or WP_008984543.1

17. 1,4-alpha-glucan branching enzyme (glycogen -> bglycogen), EC 2.4.1.18
   Glycogen → Branching glycogen  (cytosol)
   Genes: WP_008983289.1

18. Glycogen phosphorylase, EC 2.4.1.1
   Branching glycogen + Phosphate → D-Glucose 1-phosphate  (cytosol)
   Genes: WP_008983366.1

19. Glucose-1-phosphate adenylyltransferase, EC 2.7.7.27
   ATP + D-Glucose 1-phosphate + H+ → ADPglucose + Diphosphate  (cytosol)
   Genes: WP_008983595.1

20. Glycogen synthase (ADPGlc), EC 2.4.1.21
   ADPglucose → ADP + Glycogen + H+  (cytosol)
   Genes: WP_008983127.1 or WP_008983594.1

21. Glycogen phosphorylase
   Glycogen + Phosphate → D-Glucose 1-phosphate  (cytosol)
   Genes: WP_008983289.1 or WP_008983366.1

22. Glycogen debranching enzyme (bglycogen -> glycogen), EC 2.4.1.18
   Branching glycogen → Glycogen  (cytosol)
   Genes: WP_008983290.1